Alternate Carbon Metabolism in Psychrobacter urativorans R10 10B
Subsystem of EMBL GEMs Psychrobacter urativorans R10 10B, a genome-scale metabolic model of Psychrobacter urativorans R10 10B. It holds 40 reactions and 45 genes.
The model file names no subsystems; reactions are grouped by the subsystem or pathway that their identifiers have in BiGG, VMH, KEGG or MetaCyc, so a group may be only a fragment of its pathway.

reaction | equation | compartment | EC | gene rule | PMID
3HPPPNH: 3-(3-hydroxy-phenyl)propionate hydroxylase | 3-(3-hydroxy-phenyl)propionate + H+ + NADH + O2 → 3-(2,3-Dihydroxyphenyl)propanoate + H2O + NAD+ | cytosol | 1.14.13.127 | WP_084785800.1 | -
HPPPNDO: 2,3-dihydroxypheylpropionate 1,2-dioxygenase | 3-(2,3-Dihydroxyphenyl)propanoate + O2 → H+ + 2-Hydroxy-6-oxonona-2,4-diene-1,9-dioate | cytosol | 1.13.11.16 | - | -
HKNDDH: 2-hydroxy-6-ketonona-2,4-dienedioic acid hydrolase | H2O + 2-Hydroxy-6-oxonona-2,4-diene-1,9-dioate → H+ + 2-Oxopent-4-enoate + Succinate | cytosol | 3.7.1.14 | WP_062534377.1 | -
OP4ENH: 2-oxopent-4-enoate hydratase | H2O + 2-Oxopent-4-enoate → 4-Hydroxy-2-oxopentanoate | cytosol | 4.2.1.80 | WP_062536178.1 | -
HOPNTAL: 4-hydroxy-2-oxopentanoate aldolase | 4-Hydroxy-2-oxopentanoate → Acetaldehyde + Pyruvate | cytosol | 4.1.3.39 | WP_062536181.1 | -
ALDD2x: Aldehyde dehydrogenase (acetaldehyde, NAD) | Acetaldehyde + H2O + NAD+ → Acetate + 2 H+ + NADH | cytosol | 1.2.1.5 | WP_062533174.1 or WP_062535537.1 or WP_062536096.1 or WP_062536262.1 | -
ALDD2y: Aldehyde dehydrogenase (acetaldehyde, NADP) | Acetaldehyde + H2O + NADP+ → Acetate + 2 H+ + NADPH | cytosol | 1.2.1.5 | WP_062535537.1 | -
MCITL2: Methylisocitrate lyase | Methylisocitrate ⇌ Pyruvate + Succinate | cytosol | 4.1.3.30 | WP_062533223.1 | -
PPCSCT: Propanoyl-CoA: succinate CoA-transferase | Propanoyl-CoA + Succinate → Propionate (n-C3:0) + Succinyl-CoA | cytosol | 2.8.3.1 | WP_062534708.1 | -
ACCOAL: Acetate-CoA ligase (ADP-forming) | ATP + CoA + Propionate (n-C3:0) → ADP + Phosphate + Propanoyl-CoA | cytosol | 6.2.1.13 | WP_062534704.1 | -
MCITS: 2-methylcitrate synthase | H2O + Oxaloacetate + Propanoyl-CoA → 2-Methylcitrate + CoA + H+ | cytosol | 2.3.3.5 | WP_062533222.1 | -
MCITD: 2-methylcitrate dehydratase | 2-Methylcitrate → Cis-2-Methylaconitate + H2O | cytosol | 4.2.1.79 | WP_062533218.1 | -
MICITDr: 2-methylisocitrate dehydratase | Cis-2-Methylaconitate + H2O ⇌ Methylisocitrate | cytosol | 4.2.1.99 | WP_062534190.1 or WP_062535698.1 or WP_084785730.1 | -
POR3b: Pyruvate synthase | 2-Oxobutanoate + CoA + Ferredoxin (oxidized form 4:2) ⇌ CO2 + H+ + Propanoyl-CoA + Ferredoxin (reduced form 4:2) | cytosol | - | - | -
PTA2: Phosphate acetyltransferase | Phosphate + Propanoyl-CoA → CoA + Propanoyl phosphate | cytosol | 2.3.1.8 | WP_062534734.1 | -
PPAKr: Propionate kinase | ADP + Propanoyl phosphate ⇌ ATP + Propionate (n-C3:0) | cytosol | 2.7.2.15 | WP_062534735.1 | -
5DGLCNR: 5-dehydro-D-gluconate reductase | 5-Dehydro-D-gluconate + H+ + NADPH ⇌ D-Gluconate + NADP+ | cytosol | 1.1.1.69 | WP_062533774.1 or WP_062535080.1 | -
A5PISO: Arabinose-5-phosphate isomerase | D-Ribulose 5-phosphate ⇌ D-Arabinose 5-phosphate | cytosol | 5.3.1.13 | WP_062533032.1 | -
ACM6PH: N-acetylmuramate 6-phosphate hydrolase | N-acetylmuramate 6-phosphate + H2O → N-Acetyl-D-glucosamine 6-phosphate + D-Lactate | cytosol | 4.2.1.126 | - | -
ALCD1: Alcohol dehydrogenase (methanol) | Methanol + NAD+ ⇌ Formaldehyde + H+ + NADH | cytosol | 1.1.1.244 | WP_062535327.1 | -
ALCD19: Alcohol dehydrogenase (glycerol) | D-Glyceraldehyde + H+ + NADH ⇌ Glycerol + NAD+ | cytosol | 1.1.1.72 | WP_062535380.1 or WP_062536259.1 | -
GLYK: Glycerol kinase | ATP + Glycerol → ADP + Glycerol 3-phosphate + H+ | cytosol | 2.7.1.30 | WP_062536020.1 | -
G3PD2: Glycerol-3-phosphate dehydrogenase (NADP) | Glycerol 3-phosphate + NADP+ ⇌ Dihydroxyacetone phosphate + H+ + NADPH | cytosol | 1.1.1.94 | WP_084785742.1 | -
ALCD4: Alcohol dehydrogenase (butanol) | NAD+ + Butanol ⇌ Butanal + H+ + NADH | cytosol | 1.1.1, 1.1.1.- | - | -
ALDD4: Aldehyde dehydrogenase (butanal, NAD) | Butanal + H2O + NAD+ → Butyrate (n-C4:0) + 2 H+ + NADH | cytosol | - | WP_062536262.1 | -
ALDD3y: Aldehyde dehydrogenase (propanal, NADP) | H2O + NADP+ + Propanal → 2 H+ + NADPH + Propionate (n-C3:0) | cytosol | - | WP_062535537.1 | -
ARABDI: L-fucose isomerase | D Arabinose ⇌ D-Ribulose | cytosol | 5.3.1.3 | WP_062534844.1 | -
CDGUNPD: 3,5-cyclic-nucleotide phosphodiesterase | H2O + Cyclic diguanosine monophosphate → H+ + 5-Phosphoguanylyl(3->5)guanosine | cytosol | - | WP_062533078.1 or WP_062533342.1 or WP_062533516.1 or WP_062535261.1 or WP_062536329.1 | -
HPYRRx: Hydroxypyruvate reductase (NADH) | H+ + Hydroxypyruvate + NADH → (R)-Glycerate + NAD+ | cytosol | 1.1.1.81 | WP_062533227.1 or WP_062534051.1 | -
LCADi: Lactaldehyde dehydrogenase | H2O + L-Lactaldehyde + NAD+ → 2 H+ + L-Lactate + NADH | cytosol | 1.2.1.22 | WP_062533174.1 or WP_062535537.1 or WP_062536262.1 | -
LCARS: Lacaldehyde reductase (S-propane-1,2-diol forming) | H+ + L-Lactaldehyde + NADH ⇌ (S)-Propane-1,2-diol + NAD+ | cytosol | 1.1.1.77 | WP_062536259.1 | -
PACCOAL: Phenylacetate-CoA ligase | ATP + CoA + Phenylacetic acid → AMP + Phenylacetyl-CoA + Diphosphate | cytosol | 6.2.1.30 | WP_062533554.1 | -
PGLYCP: Phosphoglycolate phosphatase | 2-Phosphoglycolate + H2O → Glycolate + Phosphate | cytosol | 3.1.3.18 | WP_084785884.1 | -
PGMT: Phosphoglucomutase | D-Glucose 1-phosphate ⇌ D-Glucose 6-phosphate | cytosol | 5.4.2.5 | WP_062534544.1 | -
PMANM: Phosphomannomutase | D-Mannose 1-phosphate ⇌ D-Mannose 6-phosphate | cytosol | 5.4.2.8 | WP_062534544.1 | -
MAN6PI: Mannose-6-phosphate isomerase | D-Mannose 6-phosphate ⇌ D-Fructose 6-phosphate | cytosol | 5.3.1.8 | WP_062536877.1 | -
PPM: Phosphopentomutase | Alpha-D-Ribose 1-phosphate ⇌ Alpha-D-Ribose 5-phosphate | cytosol | 5.4.2, 5.4.2.2, 5.4.2.7 | WP_062534544.1 | -
PPPNDO: Phenylpropanoate Dioxygenase | H+ + NADH + O2 + Phenylpropanoate → Cis-3-(3-carboxyethyl)-3,5-cyclohexadiene-1,2-diol + NAD+ | cytosol | 1.14.12.19 | WP_062536176.1 and WP_062536177.1 and WP_062536188.1 and WP_062536190.1 | -
DHPPD: 2,3-dihydroxyphenylpropionate dehydrogenase | Cis-3-(3-carboxyethyl)-3,5-cyclohexadiene-1,2-diol + NAD+ → 3-(2,3-Dihydroxyphenyl)propanoate + H+ + NADH | cytosol | 1.3.1.87 | WP_084785907.1 | -
UDPG4E: UDPglucose 4-epimerase | UDPglucose ⇌ UDPgalactose | cytosol | 5.1.3.2 | WP_062534536.1 or WP_062535597.1 | -

Genes: WP_084785800.1, WP_062533774.1, WP_062535080.1, WP_062533032.1, WP_062534704.1, WP_062535327.1, WP_062535380.1, WP_062536259.1, WP_062533174.1, WP_062535537.1, WP_062536096.1, WP_062536262.1, WP_062534844.1, WP_062533078.1, WP_062533342.1, WP_062533516.1, WP_062535261.1, WP_062536329.1, WP_084785907.1, WP_084785742.1, WP_062536020.1, WP_062534377.1, WP_062536181.1, WP_062533227.1, WP_062534051.1, WP_062536877.1, WP_062533218.1, WP_062533223.1, WP_062533222.1, WP_062534190.1, WP_062535698.1, WP_084785730.1, WP_062536178.1, WP_062533554.1, WP_084785884.1, WP_062534544.1, WP_062534735.1, WP_062534708.1, WP_062536176.1, WP_062536177.1, WP_062536188.1, WP_062536190.1, WP_062534734.1, WP_062534536.1, WP_062535597.1